Carbohydrate-active enzymes of one genome, by CAZy family (locus or protein name [GenBank protein]).
Glycoside Hydrolases (GH) in 41 proteins; GlycosylTransferases (GT) in 69 proteins; Polysaccharide Lyases (PL) in 3 proteins; Carbohydrate Esterases (CE) in 4 proteins; Carbohydrate-Binding Modules (CBM) in 9 proteins

GH3 (2): IVG45_13375 [QPK65605.1]; IVG45_02805 (NagZ) [QPK65470.1]
GH5 (1): IVG45_17505 [QPK65641.1]
GH13 (4): IVG45_00940 [QPK63583.1]; IVG45_11900 (TreS) [QPK61591.1]; IVG45_11910 (TreY) [QPK61593.1]; IVG45_09845 [QPK65205.1]
GH17 (2): IVG45_14425 [QPK62049.1]; IVG45_13480 [QPK61874.1]
GH17+GT2 (1): IVG45_17890 [QPK62691.1]
GH19 (1): IVG45_10095 [QPK65247.1]
GH23 (4): IVG45_12620 [QPK61717.1]; IVG45_01565 [QPK63694.1]; IVG45_21185 [QPK63286.1]; IVG45_08120 [QPK65524.1]
GH23+CBM50+CBM50+CBM50 (1): IVG45_14310 [QPK62027.1]
GH57 (2): IVG45_07600 [QPK64799.1]; IVG45_01985 [QPK63770.1]
GH73 (1): IVG45_13635 (FlgJ) [QPK61901.1]
GH77 (1): IVG45_01990 (MalQ) [QPK63771.1]
GH103 (2): IVG45_14525 (MltB) [QPK62069.1]; IVG45_13610 (MltB) [QPK61896.1]
GH133 (1): IVG45_11920 [QPK61595.1]
GH171 (1): IVG45_10365 [QPK65556.1]
GHnc (8): IVG45_18445 [QPK62789.1]; IVG45_03870 [QPK64120.1]; IVG45_14655 [QPK62094.1]; IVG45_00945 [QPK63584.1]; IVG45_12030 [QPK65583.1]; IVG45_17310 [QPK62591.1]; IVG45_00475 [QPK61398.1]; IVG45_22060 (MltG) [QPK63444.1]
GT1 (8): IVG45_06975 [QPK64687.1]; IVG45_10625 [QPK65345.1]; IVG45_05110 [QPK64346.1]; IVG45_06500 [QPK64600.1]; IVG45_06090 [QPK64526.1]; IVG45_06540 [QPK64608.1]; IVG45_06555 [QPK64611.1]; IVG45_13725 (fragment) [QPK61919.1]
GT2 (25): IVG45_10495 [QPK65319.1]; IVG45_18700 (PgaC) [QPK65660.1]; IVG45_12560 [QPK61706.1]; IVG45_10460 [QPK65312.1]; IVG45_08270 [QPK64919.1]; IVG45_10450 [QPK65310.1]; IVG45_08240 [QPK64913.1]; IVG45_13950 [QPK61961.1]; IVG45_15190 [QPK62193.1]; IVG45_10480 [QPK65316.1]; IVG45_14750 [QPK62112.1]; IVG45_08925 [QPK65038.1]; IVG45_08255 [QPK64916.1]; IVG45_21900 [QPK63418.1]; IVG45_10465 [QPK65313.1]; IVG45_08265 [QPK64918.1]; IVG45_18075 [QPK62723.1]; IVG45_10420 [QPK65304.1]; IVG45_08915 [QPK65535.1]; IVG45_11005 (PgaC) [QPK65563.1]; IVG45_18105 [QPK65651.1]; IVG45_10485 [QPK65317.1]; IVG45_08930 [QPK65039.1]; IVG45_14040 [QPK61977.1]; IVG45_21925 [QPK63423.1]
GT4 (16): IVG45_21905 [QPK63419.1]; IVG45_10425 [QPK65305.1]; IVG45_14760 [QPK62114.1]; IVG45_18065 [QPK62721.1]; IVG45_21285 [QPK63301.1]; IVG45_18090 [QPK62726.1]; IVG45_21920 [QPK63422.1]; IVG45_08250 (fragment) [QPK64915.1]; IVG45_21260 [QPK65693.1]; IVG45_10455 [QPK65311.1]; IVG45_08235 [QPK64912.1]; IVG45_06505 [QPK64601.1]; IVG45_21290 [QPK63302.1]; IVG45_21915 [QPK63421.1]; IVG45_08920 [QPK65037.1]; IVG45_14765 [QPK62115.1]
GT5 (1): IVG45_01970 (GlgA) [QPK63767.1]
GT9 (3): IVG45_04340 (WaaF) [QPK64209.1]; IVG45_04345 (WaaC) [QPK64210.1]; IVG45_14755 (RfaQ) [QPK62113.1]
GT11 (1): IVG45_08260 [QPK64917.1]
GT19 (1): IVG45_09145 (LpxB) [QPK65076.1]
GT28 (1): IVG45_16845 (MurG) [QPK62505.1]
GT30 (1): IVG45_10825 (WaaA) [QPK65561.1]
GT35 (1): IVG45_19645 [QPK63002.1]
GT41 (2): IVG45_20300 [QPK63118.1]; IVG45_20310 [QPK63120.1]
GT51 (3): IVG45_08590 (MrcB) [QPK64980.1]; IVG45_16970 [QPK62526.1]; IVG45_15735 (MtgA) [QPK62293.1]
GT84+GH189+GH94 (1): IVG45_05965 [QPK64512.1]
GT119 (2): IVG45_13605 (RodA) [QPK61895.1]; IVG45_16850 (FtsW) [QPK62506.1]
GT121 (1): IVG45_14770 [QPK62116.1]
GTnc (1): IVG45_21255 [QPK63298.1]
PL12 (1): IVG45_06510 [QPK64602.1]
PLnc (2): IVG45_09450 [QPK65545.1]; IVG45_06515 [QPK64603.1]
CE4 (1): IVG45_19265 [QPK62936.1]
CE4+GH153 (2): IVG45_11650 (PgaB) [QPK61554.1]; IVG45_11010 (PgaB) [QPK65415.1]
CE11 (1): IVG45_16810 [QPK62499.1]
CBM2+CBM2 (1): IVG45_08540 [QPK64970.1]
CBM48+GH13 (5): IVG45_08515 (GlgX) [QPK64966.1]; IVG45_11905 (GlgX) [QPK61592.1]; IVG45_07610 (GlgX) [QPK64801.1]; IVG45_11915 (TreZ) [QPK61594.1]; IVG45_01975 (GlgB) [QPK63768.1]
CBM50 (2): IVG45_07375 [QPK64760.1]; IVG45_19490 [QPK62978.1]

This is Methylomonas sp. LL1.